Organism: Powellomyces hirtus. Proteins placed by automatic annotation (unreviewed entries).

Member: pyridoxal 5'-phosphate synthase (glutamine hydrolyzing) (EC 4.3.3.6). Genes: PHI456 (PhCBS80983_g00456, A0A507EGD1)
  aldehydo-D-ribose 5-phosphate + D-glyceraldehyde 3-phosphate + L-glutamine = pyridoxal 5'-phosphate + L-glutamate + phosphate + 3 H2O + H(+) [RHEA:31507]

Pathway: pyridoxal 5'-phosphate biosynthesis (cofactor biosynthesis) in Powellomyces hirtus.
